Organism: Prunus persica
Source: PlantRegMap
Method: promoter motif matches that lie in conserved elements or pass the FunTFBS conservation filter

Targets with a functional binding site (FunTFBS) (4):
Prupe.6G253900, Prupe.7G202100, Prupe.1G339800, Prupe.7G020700

Targets with a motif in a conserved element (13):
Prupe.2G220600, Prupe.3G104500, Prupe.4G005400, Prupe.4G066800, Prupe.5G007100, Prupe.5G055700, Prupe.5G241500, Prupe.6G041500, Prupe.6G104400, Prupe.6G231500, Prupe.6G255400, Prupe.6G293900, Prupe.7G226800

Regulon: Prupe.1G276300 targets
